# Cell cycle organisation > mitosis and meiosis > metaphase to anaphase transition > Anaphase-Promoting Complex/Cyclosome (APC/C)-dependent ubiquitination > APC/C E3 ubiquitin protein ligase complex > platform subcomplex

Organism: Actinidia chinensis
Source: MapMan bin assignment (PLAZA 5.0)

Cell cycle organisation > mitosis and meiosis > metaphase to anaphase transition > Anaphase-Promoting Complex/Cyclosome (APC/C)-dependent ubiquitination > APC/C E3 ubiquitin protein ligase complex > platform subcomplex > component APC1 (1):
Actinidia13945

Cell cycle organisation > mitosis and meiosis > metaphase to anaphase transition > Anaphase-Promoting Complex/Cyclosome (APC/C)-dependent ubiquitination > APC/C E3 ubiquitin protein ligase complex > platform subcomplex > component APC5 (1):
Actinidia32511

Identifier: 13.3.3.1.1.1
Parent bin: Cell cycle organisation > mitosis and meiosis > metaphase to anaphase transition > Anaphase-Promoting Complex/Cyclosome (APC/C)-dependent ubiquitination > APC/C E3 ubiquitin protein ligase complex
Child terms with annotated genes: Cell cycle organisation > mitosis and meiosis > metaphase to anaphase transition > Anaphase-Promoting Complex/Cyclosome (APC/C)-dependent ubiquitination > APC/C E3 ubiquitin protein ligase complex > platform subcomplex > component APC1 (1); Cell cycle organisation > mitosis and meiosis > metaphase to anaphase transition > Anaphase-Promoting Complex/Cyclosome (APC/C)-dependent ubiquitination > APC/C E3 ubiquitin protein ligase complex > platform subcomplex > component APC5 (1)
